Amino acid metabolism > biosynthesis > glutamate family > histidine > ATP phosphoribosyl transferase
Spirodela polyrhiza, MapMan bin assignment (PLAZA 5.0)

Identifier: 4.1.1.2.2
Parent bin: Amino acid metabolism > biosynthesis > glutamate family > histidine

Genes assigned to this bin (1):
- Spipo1G0028000
